Organism: Lotus japonicus
Source: MapMan bin assignment (PLAZA 5.0)

Genes assigned to this bin (2):
- Lj4g0025833
- LjContig00081g0015221

MapMan bin: Amino acid metabolism > biosynthesis > aspartate family > aspartate-derived amino acids > aspartate-semialdehyde dehydrogenase
Identifier: 4.1.2.2.2
Parent bin: Amino acid metabolism > biosynthesis > aspartate family > aspartate-derived amino acids
